Chlorella Ohadii GEM (fayazsoleymani/c_ohadii_GEM): D-myo-inositol (1,4,5,6)-tetrakisphosphate biosynthesis
Organism: Chlorella ohadii
3 reactions and 2 genes.
The model file names no subsystems; reactions are grouped by the subsystem or pathway that their identifiers have in BiGG, VMH, KEGG or MetaCyc, so a group may be only a fragment of its pathway.

reaction | equation | compartment | EC | gene rule | PMID
myo-inositol-1,4,5,6-tetrakrisphosphate 3-kinase;myo-inositol (1,4,5,6)-tetrakisphosphate 3-phosphatase;myo-inositol-1,4,5,6-tetratrisphosphate 3-kinase;inositol-1,4,5,6-tetrakisphosphate 3-kinase | D-myo-inositol (1,4,5,6)-tetrakisphosphate [cytoplasm] + ATP [cytoplasm] + 2.32589e-05 prot_KAI7837626.1 [0] -> D-myo-inositol 1,3,4,5,6-pentakisphosphate [cytoplasm] + H+ [cytoplasm] + ADP [cytoplasm] | several | 2.7.1.151 | KAI7844711.1 | -
inositol 1,3,4-triphosphate 6 kinase;Ins(1,3,4)P3 6-kinase | ATP [cytoplasm] + D-myo-inositol (1,3,4)-trisphosphate [cytoplasm] + 3.03341e-05 prot_KAI7845135.1 [0] -> D-myo-inositol (1,3,4,6)-tetrakisphosphate [cytoplasm] + H+ [cytoplasm] + ADP [cytoplasm] | several | 2.7.1.159 | KAI7837952.1 | -
inositol 1,3,4,6-tetrakisphosphate 5-kinase;inositol-1,3,4,6-tetrakis phosphate 5-kinase;myo-inositol-1,3,4,6-tetrakisphosphate 5-kinase;myo-inositol-1,3,4,-tetrakisphosphate 5-kinase | D-myo-inositol (1,3,4,6)-tetrakisphosphate [cytoplasm] + ATP [cytoplasm] + 2.39617e-05 prot_KAI7839639.1 [0] -> D-myo-inositol 1,3,4,5,6-pentakisphosphate [cytoplasm] + H+ [cytoplasm] + ADP [cytoplasm] | several | 2.7.1.140 | KAI7844711.1 | -